# Caprolactam degradation - Kluyvera genomosp. 3
KEGG pathway kgn00930
Organism: Kluyvera genomosp. 3 (Prokaryotes > Bacteria > Enterobacteria > Kluyvera)
Derived from the reference map by orthology, which does not show that the pathway is active here.
Only part of this genome's gene assignments is listed here.
Class: Metabolism > Xenobiotics biodegradation and metabolism

[Reactions]
* 5-Carboxy-2-pentenoyl-CoA => (3S)-3-Hydroxyadipyl-CoA. 5-Carboxy-2-pentenoyl-CoA + H2O <=> (3S)-3-Hydroxyadipyl-CoA (R06942, EC 4.2.1.17). Catalysed by enoyl-CoA hydratase: GY169_11950; 3-hydroxyacyl-CoA dehydrogenase / enoyl-CoA hydratase / 3-hydroxybutyryl-CoA epimerase: fadJ (GY169_06910); 3-hydroxyacyl-CoA dehydrogenase / enoyl-CoA hydratase / 3-hydroxybutyryl-CoA epimerase / enoyl-CoA isomerase: fadB (GY169_22345).
* (3S)-3-Hydroxyadipyl-CoA => 3-Oxoadipyl-CoA. (3S)-3-Hydroxyadipyl-CoA + NAD+ <=> 3-Oxoadipyl-CoA + NADH + H+ (R06941, EC 1.1.1.35). Catalysed by 3-hydroxyacyl-CoA dehydrogenase / enoyl-CoA hydratase / 3-hydroxybutyryl-CoA epimerase: fadJ; 3-hydroxyacyl-CoA dehydrogenase / enoyl-CoA hydratase / 3-hydroxybutyryl-CoA epimerase / enoyl-CoA isomerase: fadB.
